# Secondary metabolism > terpenoids > mevalonate pathway > 3-hydroxy-3-methylglutaryl-CoA reductase

Organism: Triticum aestivum
Source: MapMan bin assignment (PLAZA 5.0)

Genes assigned to this bin (9):
LOC123145269, LOC123165516, LOC123137982, LOC123159445, LOC123112452, LOC123128173, LOC123104204, LOC123151295, LOC123121961

Identifier: 9.1.1.3
Parent bin: Secondary metabolism > terpenoids > mevalonate pathway
